# Photosynthesis > photophosphorylation > chlororespiration > NADH dehydrogenase-like (NDH) complex > assembly and maintenance > assembly factor (CRR41)

Organism: Marchantia polymorpha
Source: MapMan bin assignment (MapMan store resource 538)

Genes assigned to this bin (1):
- mapoly0032s0044

Identifier: 1.1.8.1.6.8
Parent bin: Photosynthesis > photophosphorylation > chlororespiration > NADH dehydrogenase-like (NDH) complex > assembly and maintenance
